One subsystem of EMBL GEMs Cryobacterium arcticum PAMC 27867, a genome-scale metabolic model of Cryobacterium arcticum PAMC 27867: 4 reactions.
The model file names no subsystems; reactions are grouped by the subsystem or pathway that their identifiers have in BiGG, VMH, KEGG or MetaCyc, so a group may be only a fragment of its pathway.

- Undecaprenyl phosphate + UDPgalactose => UMP + Undecaprenyl-diphosphate-galactose in the cytosol. Galactosyltransferase LPS O antigen biosynthesis, no gene assigned.
- DTDP-L-rhamnose + Undecaprenyl-diphosphate-galactose => DTDP + H+ + Undecaprenyl-diphosphate-galactose-rhamnose in the cytosol. Rhamnosyl transferase LPS O antigen biosynthesis, no gene assigned.
- GDP-D-mannose + Undecaprenyl-diphosphate-galactose-rhamnose => GDP + H+ + Undecaprenyl-diphosphate-galactose-rhamnose-mannose in the cytosol. Mannosyl transferase LPS O antigen biosynthesis, no gene assigned.
- Undecaprenyl-diphosphate-galactose-rhamnose-mannose + CDP-abequose => CDP + H+ + Undecaprenyl diphosphate galactose-rhamnose-mannose-abequose in the cytosol. Abequosyl transferase LPS O antigen biosynthesis, no gene assigned.

Subsystem: Lipopolysaccharide Biosynthesis / Recycling